Altererythrobacter sp. SCSIO 75732
==================================

Carbohydrate-active enzymes of this genome, by CAZy family (locus or protein name [GenBank protein]).
Taxonomy ID: 3053609
Lineage: cellular organisms; Bacteria; Pseudomonadati; Pseudomonadota; Alphaproteobacteria; Sphingomonadales; Erythrobacteraceae; Altererythrobacter; unclassified Altererythrobacter
Glycoside Hydrolases (GH) in 17 proteins; GlycosylTransferases (GT) in 37 proteins; Carbohydrate-Binding Modules (CBM) in 1 proteins

GH3
  QQS45_05610 [WJY25633.1]
  QQS45_02415 (NagZ) [WJY25925.1]
GH13
  QQS45_02025 [WJY24979.1]
  QQS45_02055 [WJY24984.1]
  QQS45_02050 [WJY24983.1]
GH15
  QQS45_13260 [WJY24501.1]
GH16
  QQS45_00615 [WJY24729.1]
GH23
  QQS45_12825 [WJY24423.1]
  QQS45_09335 [WJY23774.1]
  QQS45_10215 [WJY23939.1]
GH24
  QQS45_02345 [WJY25039.1]
  QQS45_10080 [WJY23912.1]
GH25
  QQS45_07015 [WJY25895.1]
GH97
  QQS45_02060 [WJY24985.1]
GH102
  QQS45_07235 [WJY23407.1]
GH103
  QQS45_11470 [WJY24175.1]
GH171
  QQS45_11730 [WJY24223.1]
GT2
  QQS45_01335 [WJY24860.1]
  QQS45_09280 (fragment) [WJY23768.1]
  QQS45_06765 [WJY25849.1]
  QQS45_00375 [WJY24685.1]
  QQS45_00360 [WJY24682.1]
  QQS45_10805 [WJY24048.1]
  QQS45_00965 [WJY24794.1]
  QQS45_09195 [WJY23755.1]
  QQS45_00380 [WJY24686.1]
  QQS45_09285 (fragment) [WJY23769.1]
GT4
  QQS45_13685 [WJY24574.1]
  QQS45_01995 [WJY24975.1]
  QQS45_00990 [WJY24799.1]
  QQS45_00370 [WJY24684.1]
  QQS45_13655 [WJY24569.1]
  QQS45_01345 [WJY24862.1]
  QQS45_09200 [WJY23756.1]
  QQS45_12725 [WJY24403.1]
  QQS45_01005 [WJY24802.1]
  QQS45_04040 [WJY25351.1]
  QQS45_00980 [WJY24797.1]
  QQS45_02340 [WJY25038.1]
  QQS45_09205 [WJY23757.1]
  QQS45_10580 [WJY24008.1]
  QQS45_00810 [WJY24767.1]
GT14
  QQS45_00970 [WJY24795.1]
GT20
  QQS45_13255 [WJY24500.1]
GT28
  QQS45_02195 (MurG) [WJY25009.1]
GT39
  QQS45_09715 [WJY23844.1]
GT51
  QQS45_10885 [WJY24062.1]
  QQS45_02790 (MtgA) [WJY25119.1]
  QQS45_01125 [WJY24825.1]
  QQS45_03285 [WJY25211.1]
GT119
  QQS45_11900 (RodA) [WJY24256.1]
  QQS45_02200 [WJY25010.1]
GTnc
  QQS45_09190 [WJY23754.1]
  QQS45_02685 [WJY25100.1]
CBM50+CBM50
  QQS45_07910 [WJY25989.1]